Organism: Salvia bowleyana
Source: MapMan bin assignment (PLAZA 5.0)

Genes assigned to this bin (1):
- SalBow6G4349

MapMan bin: RNA processing > organelle machinery > ribonuclease activities > endoribonuclease (RNC3/4)
Identifier: 16.11.1.8
Parent bin: RNA processing > organelle machinery > ribonuclease activities
